EMBL GEMs Corynebacterium ciconiae DSM 44920: Redox Metabolism
Organism: Corynebacterium ciconiae DSM 44920
7 reactions and 5 genes.
The model file names no subsystems; reactions are grouped by the subsystem or pathway that their identifiers have in BiGG, VMH, KEGG or MetaCyc, so a group may be only a fragment of its pathway.

1. Aldehyde dehydrogenase  formaldehyde  NAD (ALDD1), EC 1.2.1.46
   Formaldehyde + H2O + NAD+ => Formate + 2 H+ + NADH  (cytosol)
   Genes: WP_018019455.1 or WP_026161414.1

2. FORMCOAL
   ATP + CoA + Formate => AMP + Formyl-CoA + Diphosphate  (cytosol)

3. Formyl coa hydrolase (FCOAH2), EC 3.1.2.10
   Formyl-CoA + H2O => CoA + Formate + H+  (cytosol)
   Genes: WP_026161472.1

4. BMNMSHS
   Mycothiol (reduced) + Bimane => 2 H+ + Bimane conjugated mycothiol (mtb)  (cytosol)

5. Cys-1D-myo-inositol 2-deoxy-D-glucopyranoside synthase (CIGAMS)
   ATP + L-Cysteine + 1D-myo-inositol 2-deoxy-D-glucopyranoside => AMP + 2 H+ + Diphosphate + Cys-1D-myo-inositol 2-deoxy-D-glucopyranoside  (cytosol)
   Genes: WP_018019713.1

6. MYCTR
   NADP+ + 2 Mycothiol (reduced) <=> H+ + NADPH + Mycothiol (oxidized - dimer)  (cytosol)
   Genes: WP_018019088.1

7. MYCTR2
   Oxidized glutathione + 2 Mycothiol (reduced) <=> 2 Reduced glutathione + Mycothiol (oxidized - dimer)  (cytosol)
   Genes: WP_018019088.1

Genes: WP_018019455.1, WP_026161414.1, WP_018019713.1, WP_026161472.1, WP_018019088.1